Acetyl-CoA biosynthesis in Thermanaerosceptrum fracticalcis

Class: Metabolic intermediate biosynthesis. Proteins placed by automatic annotation (unreviewed entries).

Sub-pathway: acetyl-CoA from acetate
Step 1 of 2: acetate kinase (EC 2.7.2.1). Genes: ackA (BR63_13540, A0A7G6E578)
  acetate + ATP = acetyl phosphate + ADP [RHEA:11352]
